Organism: Streptococcus pyogenes MGAS315. Proteins placed by automatic annotation (unreviewed entries).

Sub-pathway: L-isoleucine from 2-oxobutanoate
Step 4 of 4: branched-chain-amino-acid transaminase (EC 2.6.1.42). Genes: bcaT (SpyM3_0626, A0A0H2UU90)
  L-isoleucine + 2-oxoglutarate = (S)-3-methyl-2-oxopentanoate + L-glutamate [RHEA:24801]
  L-valine + 2-oxoglutarate = 3-methyl-2-oxobutanoate + L-glutamate [RHEA:24813]
  L-leucine + 2-oxoglutarate = 4-methyl-2-oxopentanoate + L-glutamate [RHEA:18321]

Pathway: L-isoleucine biosynthesis (amino-acid biosynthesis) in Streptococcus pyogenes MGAS315.
